Organism: Xenopus tropicalis. Proteins placed by automatic annotation (unreviewed entries).

Member: Delta(14)-sterol reductase (EC 1.3.1.70). Genes: lbr (A0A6I8RST4)
  4,4-dimethyl-5alpha-cholesta-8,24-dien-3beta-ol + NADP(+) = 4,4-dimethyl-5alpha-cholesta-8,14,24-trien-3beta-ol + NADPH + H(+) [RHEA:18561]
  5alpha-cholest-8,14-dien-3beta-ol + NADPH + H(+) = 5alpha-cholest-8-en-3beta-ol + NADP(+) [RHEA:46456]
  4,4-dimethyl-8,14-cholestadien-3beta-ol + NADPH + H(+) = 4,4-dimethyl-5alpha-cholest-8-en-3beta-ol + NADP(+) [RHEA:46812]
Member: Delta(14)-sterol reductase (EC 1.3.1.70). Genes: tm7sf2 (A9JTP7)
  4,4-dimethyl-5alpha-cholesta-8,24-dien-3beta-ol + NADP(+) = 4,4-dimethyl-5alpha-cholesta-8,14,24-trien-3beta-ol + NADPH + H(+) [RHEA:18561]
  4,4-dimethyl-8,14-cholestadien-3beta-ol + NADPH + H(+) = 4,4-dimethyl-5alpha-cholest-8-en-3beta-ol + NADP(+) [RHEA:46812]
  5alpha-cholest-8,14-dien-3beta-ol + NADPH + H(+) = 5alpha-cholest-8-en-3beta-ol + NADP(+) [RHEA:46456]
Member: diphosphomevalonate decarboxylase (EC 4.1.1.33). Genes: mvd (F6ZRK1), mvd-prov (Q6P3Q0)
  (R)-5-diphosphomevalonate + ATP = isopentenyl diphosphate + ADP + CO2 + phosphate [RHEA:23732]
Member: 7-dehydrocholesterol reductase (EC 1.3.1.21). Genes: dhcr7 (A0A803JK05)
  cholesterol + NADP(+) = 7-dehydrocholesterol + NADPH + H(+) [RHEA:23984]
  7-dehydrodesmosterol + NADPH + H(+) = desmosterol + NADP(+) [RHEA:46740]
Member: Delta(14)-sterol reductase (EC 1.3.1.70). Genes: lbr (B1WAQ1), tm7sf2 (A0A8J1JCP3)
  4,4-dimethyl-8,14-cholestadien-3beta-ol + NADPH + H(+) = 4,4-dimethyl-5alpha-cholest-8-en-3beta-ol + NADP(+) [RHEA:46812]
  4,4-dimethyl-5alpha-cholesta-8,24-dien-3beta-ol + NADP(+) = 4,4-dimethyl-5alpha-cholesta-8,14,24-trien-3beta-ol + NADPH + H(+) [RHEA:18561]
  5alpha-cholest-8,14-dien-3beta-ol + NADPH + H(+) = 5alpha-cholest-8-en-3beta-ol + NADP(+) [RHEA:46456]
Other members. Genes: tm7sf2 (A0A8J0Q8Z8), lbr (A0A8J0QBK9)

Pathway: cholesterol biosynthesis (steroid biosynthesis) in Xenopus tropicalis.
